D-tagatose 6-phosphate degradation in Granulicatella balaenopterae

Class: Carbohydrate metabolism. Proteins placed by automatic annotation (unreviewed entries).

Sub-pathway: D-glyceraldehyde 3-phosphate and glycerone phosphate from D-tagatose 6-phosphate
Step 1 of 2: tagatose-6-phosphate kinase (EC 2.7.1.144). Genes: SAMN05421767_11922 (A0A1H9LGH6), SAMN05421767_1353 (A0A1H9N5K0), SAMN05421767_13616 (A0A1H9N8E0)
  D-tagatofuranose 6-phosphate + ATP = D-tagatofuranose 1,6-bisphosphate + ADP + H(+) [RHEA:12420]
Step 2 of 2: tagatose-bisphosphate aldolase (EC 4.1.2.40). Genes: lacD (SAMN05421767_1951, A0A1H9Q7A1)
  D-tagatofuranose 1,6-bisphosphate = D-glyceraldehyde 3-phosphate + dihydroxyacetone phosphate [RHEA:22948]
